Dorso-ventral axis formation - Oncorhynchus gorbuscha (pink salmon)
KEGG pathway ogo04320
Organism: Oncorhynchus gorbuscha (pink salmon) (Eukaryotes > Animals > Fishes > other Teleostei)
Genes are placed on KEGG's reference pathway by orthology. The organism may not use every step.
Class: Organismal Systems > Development and regeneration

Interactions and regulation (reference wiring, genes placed by orthology)
Key: -> activation, -| inhibition, => induced expression, =| repressed expression, --- binding, -+- dissociation, ..> indirect effect, -/- lost interaction, ... state change.
123991361 [EGFR] group (123991361 [EGFR], 124009655 [EGFR], 124039606 [EGFR], 124041721 [EGFR]) -> 124000015 [GRB2] group (124000015 [GRB2], 124003292 [GRB2], 124015181 [GRB2], 124015715 [GRB2])
sos2 group (sos2, 124002279 [SOS], 124002519 [SOS], 124015254 [SOS], 124046769 [SOS]) --- 124000015 [GRB2] group
kras/124020877 [KRAS]/124035184 [KRAS] --- 124000015 [GRB2] group
map2k1/124037445 [MAP2K1] phosphorylates 124000779 [ERK] group (124000779 [ERK], 124034739 [ERK], 124036684 [ERK], 124037950 [ERK])

Genes
piwil1 (124033339): piwi-like protein 1 isoform X1 [K02156]
piwil2 (124034191): piwi-like protein 2 isoform X1 [K02156]
124024793: formin-2-like [K02184]
fmn2a (124042248): formin-2 [K02184]
123996843: cytoplasmic polyadenylation element-binding protein 2-like isoform X1 [K02602]
123998709: cytoplasmic polyadenylation element-binding protein 4-like isoform X1 [K02602]
124010853: cytoplasmic polyadenylation element-binding protein 4-like isoform X1 [K02602]
124014213: cytoplasmic polyadenylation element-binding protein 4-like isoform X1 [K02602]
cpeb1b (124018109): cytoplasmic polyadenylation element-binding protein 1 isoform X1 [K02602]
124037834: cytoplasmic polyadenylation element-binding protein 2-like isoform X1 [K02602]
cpeb3 (124038137): LOW QUALITY PROTEIN: cytoplasmic polyadenylation element-binding protein 3 [K02602]
cpeb1a (124040143): cytoplasmic polyadenylation element-binding protein 1a isoform X1 [K02602]
124041413: LOW QUALITY PROTEIN: cytoplasmic polyadenylation element-binding protein 3-like [K02602]
sos2 (124001321): LOW QUALITY PROTEIN: son of sevenless homolog 2 [K03099]
124002279: son of sevenless homolog 2-like [K03099]
124002519: son of sevenless homolog 1-like isoform X1 [K03099]
124015254: son of sevenless homolog 1-like isoform X1 [K03099]
124046769: LOW QUALITY PROTEIN: son of sevenless homolog 2-like [K03099]
123991361: melanoma receptor tyrosine-protein kinase-like [K04361; EC 2.7.10.1]
124009655: epidermal growth factor receptor-like [K04361; EC 2.7.10.1]
124039606: LOW QUALITY PROTEIN: melanoma receptor tyrosine-protein kinase-like [K04361; EC 2.7.10.1]
124041721: epidermal growth factor receptor-like [K04361; EC 2.7.10.1]
124000015: growth factor receptor-bound protein 2 [K04364]
124003292: growth factor receptor-bound protein 2-like [K04364]
124015181: growth factor receptor-bound protein 2-like [K04364]
124015715: growth factor receptor-bound protein 2-like [K04364]
map2k1 (124037367): LOW QUALITY PROTEIN: dual specificity mitogen-activated protein kinase kinase 1 [K04368; EC 2.7.12.2]
124037445: LOW QUALITY PROTEIN: dual specificity mitogen-activated protein kinase kinase 1-like [K04368; EC 2.7.12.2]
124000779: mitogen-activated protein kinase 1-like [K04371; EC 2.7.11.24]
124034739: mitogen-activated protein kinase 1 [K04371; EC 2.7.11.24]
124036684: mitogen-activated protein kinase 1-like [K04371; EC 2.7.11.24]
124037950: mitogen-activated protein kinase 1-like [K04371; EC 2.7.11.24]
kras (124002488): GTPase KRas isoform X1 [K07827]
124020877: GTPase HRas-like [K07827]
124035184: GTPase KRas isoform X1 [K07827]
notch2 (123997020): Notch 2 [K20994]
notch3 (124016097): Notch 3 [K20995]
